Fatty acid biosynthesis - Fructilactobacillus vespulae
KEGG pathway fvs00061
Organism: Fructilactobacillus vespulae (Prokaryotes > Bacteria > Bacilli > Fructilactobacillus)
Projected from a reference pathway through KEGG orthologs, so not all of it need apply to this organism.
Only part of this genome's gene assignments is listed here.
Class: Metabolism > Lipid metabolism

Fatty acid biosynthesis, elongation (module M00083, complete in this genome)
1. Acetyl-[acyl-carrier protein] + Malonyl-[acyl-carrier protein] => Acetoacetyl-[acp]. Acetyl-[acyl-carrier protein] + Malonyl-[acyl-carrier protein] <=> Acetoacetyl-[acp] + CO2 + Acyl-carrier protein (R04355, EC 2.3.1.179). Catalysed by 3-oxoacyl-[acyl-carrier-protein] synthase II: fabF (R4B61_03165).
2. Acetoacetyl-[acp] <=> (3R)-3-Hydroxybutanoyl-[acyl-carrier protein]. Reaction R04533.
3. (3R)-3-Hydroxybutanoyl-[acyl-carrier protein] <=> But-2-enoyl-[acyl-carrier protein]. Reaction R04428.
4. But-2-enoyl-[acyl-carrier protein] <=> Butyryl-[acp]. Butyryl-[acp] + NAD+ <=> But-2-enoyl-[acyl-carrier protein] + NADH + H+ (R04429, EC 1.3.1.9). Catalysed by enoyl-[acyl-carrier protein] reductase I: fabI (R4B61_03195). Alternatively: Butyryl-[acp] + NADP+ <=> But-2-enoyl-[acyl-carrier protein] + NADPH + H+ (R04430, EC 1.3.1.10). Catalysed by enoyl-[acyl-carrier protein] reductase I: fabI.
5. Butyryl-[acp] + Malonyl-[acyl-carrier protein] => 3-Oxohexanoyl-[acp]. Butyryl-[acp] + Malonyl-[acyl-carrier protein] <=> 3-Oxohexanoyl-[acp] + CO2 + Acyl-carrier protein (R04952, EC 2.3.1.179). Catalysed by 3-oxoacyl-[acyl-carrier-protein] synthase II: fabF.
6. 3-Oxohexanoyl-[acp] <=> (3R)-3-Hydroxyhexanoyl-[acyl-carrier protein]. Reaction R04953.
7. (3R)-3-Hydroxyhexanoyl-[acyl-carrier protein] <=> trans-Hex-2-enoyl-[acp]. Reaction R04954.
8. trans-Hex-2-enoyl-[acp] <=> Hexanoyl-[acp]. Hexanoyl-[acp] + NAD+ <=> trans-Hex-2-enoyl-[acp] + NADH + H+ (R04955, EC 1.3.1.9). Catalysed by enoyl-[acyl-carrier protein] reductase I: fabI. Alternatively: Hexanoyl-[acp] + NADP+ <=> trans-Hex-2-enoyl-[acp] + NADPH + H+ (R04956, EC 1.3.1.10). Catalysed by enoyl-[acyl-carrier protein] reductase I: fabI.
9. Hexanoyl-[acp] + Malonyl-[acyl-carrier protein] => 3-Oxooctanoyl-[acp]. Hexanoyl-[acp] + Malonyl-[acyl-carrier protein] <=> 3-Oxooctanoyl-[acp] + CO2 + Acyl-carrier protein (R04957, EC 2.3.1.179). Catalysed by 3-oxoacyl-[acyl-carrier-protein] synthase II: fabF.
10. 3-Oxooctanoyl-[acp] <=> (3R)-3-Hydroxyoctanoyl-[acyl-carrier protein]. Reaction R04536.
11. (3R)-3-Hydroxyoctanoyl-[acyl-carrier protein] <=> trans-Oct-2-enoyl-[acp]. Reaction R04537.
12. trans-Oct-2-enoyl-[acp] <=> Octanoyl-[acp]. Octanoyl-[acp] + NAD+ <=> trans-Oct-2-enoyl-[acp] + NADH + H+ (R04958, EC 1.3.1.9). Catalysed by enoyl-[acyl-carrier protein] reductase I: fabI. Alternatively: Octanoyl-[acp] + NADP+ <=> trans-Oct-2-enoyl-[acp] + NADPH + H+ (R04959, EC 1.3.1.10). Catalysed by enoyl-[acyl-carrier protein] reductase I: fabI.
13. Octanoyl-[acp] + Malonyl-[acyl-carrier protein] => 3-Oxodecanoyl-[acp]. Octanoyl-[acp] + Malonyl-[acyl-carrier protein] <=> 3-Oxodecanoyl-[acp] + CO2 + Acyl-carrier protein (R04960, EC 2.3.1.179). Catalysed by 3-oxoacyl-[acyl-carrier-protein] synthase II: fabF.
14. 3-Oxodecanoyl-[acp] <=> (3R)-3-Hydroxydecanoyl-[acyl-carrier protein]. Reaction R04534.
15. (3R)-3-Hydroxydecanoyl-[acyl-carrier protein] <=> trans-Dec-2-enoyl-[acp]. Reaction R04535.
16. trans-Dec-2-enoyl-[acp] <=> Decanoyl-[acp]. Decanoyl-[acp] + NAD+ <=> trans-Dec-2-enoyl-[acp] + NADH + H+ (R04961, EC 1.3.1.9). Catalysed by enoyl-[acyl-carrier protein] reductase I: fabI. Alternatively: Decanoyl-[acp] + NADP+ <=> trans-Dec-2-enoyl-[acp] + NADPH + H+ (R04962, EC 1.3.1.10). Catalysed by enoyl-[acyl-carrier protein] reductase I: fabI.
17. Decanoyl-[acp] + Malonyl-[acyl-carrier protein] => 3-Oxododecanoyl-[acp]. Decanoyl-[acp] + Malonyl-[acyl-carrier protein] <=> 3-Oxododecanoyl-[acp] + CO2 + Acyl-carrier protein (R04963, EC 2.3.1.179). Catalysed by 3-oxoacyl-[acyl-carrier-protein] synthase II: fabF.
18. 3-Oxododecanoyl-[acp] <=> (3R)-3-Hydroxydodecanoyl-[acyl-carrier protein]. Reaction R04964.
19. (3R)-3-Hydroxydodecanoyl-[acyl-carrier protein] <=> trans-Dodec-2-enoyl-[acp]. Reaction R04965.
20. trans-Dodec-2-enoyl-[acp] <=> Dodecanoyl-[acyl-carrier protein]. Dodecanoyl-[acyl-carrier protein] + NAD+ <=> trans-Dodec-2-enoyl-[acp] + NADH + H+ (R04724, EC 1.3.1.9). Catalysed by enoyl-[acyl-carrier protein] reductase I: fabI. Alternatively: Dodecanoyl-[acyl-carrier protein] + NADP+ <=> trans-Dodec-2-enoyl-[acp] + NADPH + H+ (R04725, EC 1.3.1.10). Catalysed by enoyl-[acyl-carrier protein] reductase I: fabI.
21. Dodecanoyl-[acyl-carrier protein] + Malonyl-[acyl-carrier protein] => 3-Oxotetradecanoyl-[acp]. Dodecanoyl-[acyl-carrier protein] + Malonyl-[acyl-carrier protein] <=> 3-Oxotetradecanoyl-[acp] + CO2 + Acyl-carrier protein (R04726, EC 2.3.1.179). Catalysed by 3-oxoacyl-[acyl-carrier-protein] synthase II: fabF.
22. 3-Oxotetradecanoyl-[acp] <=> (3R)-3-Hydroxytetradecanoyl-[acyl-carrier protein]. Reaction R04566.
23. (3R)-3-Hydroxytetradecanoyl-[acyl-carrier protein] <=> trans-Tetradec-2-enoyl-[acp]. Reaction R04568.
24. trans-Tetradec-2-enoyl-[acp] <=> Tetradecanoyl-[acp]. Tetradecanoyl-[acp] + NAD+ <=> trans-Tetradec-2-enoyl-[acp] + NADH + H+ (R04966, EC 1.3.1.9). Catalysed by enoyl-[acyl-carrier protein] reductase I: fabI. Alternatively: Tetradecanoyl-[acp] + NADP+ <=> trans-Tetradec-2-enoyl-[acp] + NADPH + H+ (R04967, EC 1.3.1.10). Catalysed by enoyl-[acyl-carrier protein] reductase I: fabI.
25. Tetradecanoyl-[acp] + Malonyl-[acyl-carrier protein] => 3-Oxohexadecanoyl-[acp]. Tetradecanoyl-[acp] + Malonyl-[acyl-carrier protein] <=> 3-Oxohexadecanoyl-[acp] + CO2 + Acyl-carrier protein (R04968, EC 2.3.1.179). Catalysed by 3-oxoacyl-[acyl-carrier-protein] synthase II: fabF.
26. 3-Oxohexadecanoyl-[acp] <=> (3R)-3-Hydroxypalmitoyl-[acyl-carrier protein]. Reaction R04543.
27. (3R)-3-Hydroxypalmitoyl-[acyl-carrier protein] <=> trans-Hexadec-2-enoyl-[acp]. Reaction R04544.
28. trans-Hexadec-2-enoyl-[acp] <=> Hexadecanoyl-[acp]. Hexadecanoyl-[acp] + NAD+ <=> trans-Hexadec-2-enoyl-[acp] + NADH + H+ (R04969, EC 1.3.1.9). Catalysed by enoyl-[acyl-carrier protein] reductase I: fabI. Alternatively: Hexadecanoyl-[acp] + NADP+ <=> trans-Hexadec-2-enoyl-[acp] + NADPH + H+ (R04970, EC 1.3.1.10). Catalysed by enoyl-[acyl-carrier protein] reductase I: fabI.

Further reactions
* Acyl-[acyl-carrier protein] + Malonyl-[acyl-carrier protein] => 3-Oxoacyl-[acyl-carrier protein]. Acyl-[acyl-carrier protein] + Malonyl-[acyl-carrier protein] <=> 3-Oxoacyl-[acyl-carrier protein] + CO2 + Acyl-carrier protein (R02768, EC 2.3.1.179). Catalysed by 3-oxoacyl-[acyl-carrier-protein] synthase II: fabF.
* trans-2,3-Dehydroacyl-[acyl-carrier protein] <=> Acyl-[acyl-carrier protein]. Acyl-[acyl-carrier protein] + NAD+ <=> trans-2,3-Dehydroacyl-[acyl-carrier protein] + NADH + H+ (R01403, EC 1.3.1.9). Catalysed by enoyl-[acyl-carrier protein] reductase I: fabI.
* trans-2,3-Dehydroacyl-[acyl-carrier protein] <=> Acyl-[acyl-carrier protein]. Acyl-[acyl-carrier protein] + NADP+ <=> trans-2,3-Dehydroacyl-[acyl-carrier protein] + NADPH + H+ (R01404, EC 1.3.1.10). Catalysed by enoyl-[acyl-carrier protein] reductase I: fabI.
* Hexadecanoyl-[acp] + Malonyl-[acyl-carrier protein] => 3-Oxostearoyl-[acp]. Hexadecanoyl-[acp] + Malonyl-[acyl-carrier protein] <=> 3-Oxostearoyl-[acp] + Acyl-carrier protein + CO2 (R07762, EC 2.3.1.179). Catalysed by 3-oxoacyl-[acyl-carrier-protein] synthase II: fabF.
* (2E)-Octadecenoyl-[acp] <=> Octadecanoyl-[acyl-carrier protein]. (2E)-Octadecenoyl-[acp] + NADH + H+ <=> Octadecanoyl-[acyl-carrier protein] + NAD+ (R07765, EC 1.3.1.9). Catalysed by enoyl-[acyl-carrier protein] reductase I: fabI.

Modules complete in this genome
* Fatty acid biosynthesis, elongation (M00083)
